Organism: Mucor circinelloides 1006PhL. Proteins placed by automatic annotation (unreviewed entries).

Member: 2-(3-amino-3-carboxypropyl)histidine synthase (EC 2.5.1.108). Genes: HMPREF1544_03155 (S2K3Z7)
  L-histidyl-[translation elongation factor 2] + S-adenosyl-L-methionine = 2-[(3S)-amino-3-carboxypropyl]-L-histidyl-[translation elongation factor 2] + S-methyl-5'-thioadenosine + H(+) [RHEA:36783]
Member: diphthine methyl ester synthase (EC 2.1.1.314). Genes: HMPREF1544_11134 (S2JQS1)
  2-[(3S)-amino-3-carboxypropyl]-L-histidyl-[translation elongation factor 2] + 4 S-adenosyl-L-methionine = diphthine methyl ester-[translation elongation factor 2] + 4 S-adenosyl-L-homocysteine + 3 H(+) [RHEA:42652]
Member. Genes: HMPREF1544_08637 (S2JXP5)
  [3Fe-4S](1+)-[protein] + Fe(2+)-[Dph3] = [3Fe-4S](0)-[protein] + Fe(3+)-[Dph3] [RHEA:71235]
  2 [3Fe-4S](0)-[protein] + 2 Fe(2+)-[Dph3] + NADH = 2 [4Fe-4S](1+)-[protein] + 2 [Dph3] + NAD(+) + H(+) [RHEA:71239]
Member. Genes: HMPREF1544_00006 (S2JWX7)
  2 [3Fe-4S](0)-[protein] + 2 Fe(2+)-[Dph3] + NADH = 2 [4Fe-4S](1+)-[protein] + 2 [Dph3] + NAD(+) + H(+) [RHEA:71239]
  [3Fe-4S](1+)-[protein] + Fe(2+)-[Dph3] = [3Fe-4S](0)-[protein] + Fe(3+)-[Dph3] [RHEA:71235]
Other members. Genes: HMPREF1544_10460 (S2IYD7), HMPREF1544_06574 (S2JUY0)

Pathway: peptidyl-diphthamide biosynthesis (protein modification) in Mucor circinelloides 1006PhL.
